TRNA-queuosine biosynthesis in Variovorax gossypii

Class: tRNA modification. Proteins placed by automatic annotation (unreviewed entries).

Member: preQ1 synthase (EC 1.7.1.13). Genes: queF (EJP69_12050, A0A3S0H1R9)
  7-aminomethyl-7-carbaguanine + 2 NADP(+) = 7-cyano-7-carbaguanine + 2 NADPH + 3 H(+) [RHEA:13409]
Member: epoxyqueuosine reductase (EC 1.17.99.6). Genes: queG (EJP69_06670, A0A431TUF2)
  epoxyqueuosine(34) in tRNA + AH2 = queuosine(34) in tRNA + A + H2O [RHEA:32159]
